Arginine and proline metabolism in Sinomonas mesophila MPKL 26
Subsystem of EMBL GEMs Sinomonas mesophila MPKL 26, a genome-scale metabolic model of Sinomonas mesophila MPKL 26. It holds 27 reactions and 32 genes.
The model file names no subsystems; reactions are grouped by the subsystem or pathway that their identifiers have in BiGG, VMH, KEGG or MetaCyc, so a group may be only a fragment of its pathway.

- N2-Acetyl-L-ornithine + H2O => Acetate + Ornithine in the cytosol. Acetylornithine deacetylase (EC 3.5.1.16), encoded by WP_077488468.1.
- Carbamoyl phosphate + Ornithine <=> L-Citrulline + H+ + Phosphate in the cytosol. Ornithine carbamoyltransferase (EC 2.1.3.3), encoded by WP_077489244.1.
- L-Aspartate + ATP + L-Citrulline => AMP + N(omega)-(L-Arginino)succinate + H+ + Diphosphate in the cytosol. Argininosuccinate synthase (EC 6.3.4.5), encoded by WP_077489250.1.
- N(omega)-(L-Arginino)succinate <=> L-Arginine + Fumarate in the cytosol. Argininosuccinate lyase (EC 4.3.2.1), encoded by WP_077489251.1.
- L-Arginine + Pyruvate <=> L-Alanine + 2-Oxoarginine in the cytosol. L Arginine pyruvate transaminase (EC 2.6.1.84), encoded by WP_077489383.1.
- H+ + 2-Oxoarginine => CO2 + 4-Guanidinobutanal in the cytosol. Oxoarginine decarboxylase (EC 4.1.1.75), encoded by WP_077490767.1.
- H2O + NAD+ + 4-Guanidinobutanal => 2 H+ + NADH + 4 Guanidinobutanoate in the cytosol. 4 Guanidinobutanoate (EC 1.2.1.54), no gene assigned.
- H2O + 4 Guanidinobutanoate => 4-Aminobutanoate + Urea in the cytosol. 4-Guanidinobutanoate amidinohydrolase (EC 3.5.3.7), encoded by WP_077490724.1.
- 4-Aminobutanoate + 2-Oxoglutarate => L-Glutamate + Succinic semialdehyde in the cytosol. 4-aminobutyrate transaminase (EC 2.6.1.19), encoded by WP_077487984.1 or WP_077488686.1 or WP_077490537.1.
- Acetyl-CoA + L-Glutamate => N-Acetyl-L-glutamate + CoA + H+ in the cytosol. N-acetylglutamate synthase (EC 2.3.1.1), encoded by WP_077488296.1 or WP_077489241.1.
- N-Acetyl-L-glutamate + ATP => N-Acetyl-L-glutamyl 5-phosphate + ADP in the cytosol. Acetylglutamate kinase (EC 2.7.2.8), encoded by WP_077489242.1.
- N-Acetyl-L-glutamate 5-semialdehyde + NADP+ + Phosphate <=> N-Acetyl-L-glutamyl 5-phosphate + H+ + NADPH in the cytosol. N-acetyl-g-glutamyl-phosphate reductase (EC 1.2.1.38), encoded by WP_077489240.1.
- N2-Acetyl-L-ornithine + 2-Oxoglutarate <=> N-Acetyl-L-glutamate 5-semialdehyde + L-Glutamate in the cytosol. Acetylornithine transaminase (EC 2.6.1.11), encoded by WP_077489243.1.
- N-Acetyl-L-glutamate 5-semialdehyde + H2O => Acetate + L-Glutamate 5-semialdehyde in the cytosol. N-acetylornithine deacetylase, encoded by WP_077488468.1.
- L-Glutamate 5-semialdehyde => 1-Pyrroline-5-carboxylate + H+ + H2O in the cytosol. L-glutamate 5-semialdehyde dehydratase (spontaneous), spontaneous (no gene).
- 1-Pyrroline-5-carboxylate + 2 H2O + NAD+ => L-Glutamate + H+ + NADH in the cytosol. 1-pyrroline-5-carboxylate dehydrogenase (EC 1.5.1.12), encoded by WP_077487969.1 or WP_077488216.1 or WP_077488690.1.
- ATP + L-Glutamate => ADP + L-Glutamate 5-phosphate in the cytosol. Glutamate 5-kinase (EC 2.7.2.11), encoded by WP_077487736.1.
- L-Glutamate 5-phosphate + H+ + NADPH => L-Glutamate 5-semialdehyde + NADP+ + Phosphate in the cytosol. Glutamate-5-semialdehyde dehydrogenase (EC 1.2.1.41), encoded by WP_077487737.1.
- L-Glutamate 5-phosphate + H+ + NADH => L-Glutamate 5-semialdehyde + NAD+ + Phosphate in the cytosol. Glutamate 5 semialdehyde dehydrogenase (EC 1.2.1.41), encoded by WP_077487737.1.
- 1-Pyrroline-5-carboxylate + 2 H+ + NADPH => NADP+ + L-Proline in the cytosol. Pyrroline-5-carboxylate reductase (EC 1.5.1.2), encoded by WP_077487823.1 or WP_077489030.1.
- FAD + L-Proline => 1-Pyrroline-5-carboxylate + FADH2 + H+ in the cytosol. Proline dehydrogenase (EC 1.5.99.8), encoded by WP_077488082.1 or WP_077488216.1 or WP_077488690.1.
- 1-Pyrroline-5-carboxylate + 2 H+ + NADH => NAD+ + L-Proline in the cytosol. Pyrroline-5-carboxylate reductase(nadh) (EC 1.5.99.8), encoded by WP_077487823.1 or WP_077489030.1.
- H2O + NAD+ + Succinic semialdehyde => 2 H+ + NADH + Succinate in the cytosol. Succinate-semialdehyde dehydrogenase (NAD) (EC 1.2.1.24), encoded by WP_077487985.1 or WP_077488381.1 or WP_077488968.1 or WP_077491005.1.
- H2O + NADP+ + Succinic semialdehyde => 2 H+ + NADPH + Succinate in the cytosol. Succinate-semialdehyde dehydrogenase (NADP) (EC 1.2.1.79), encoded by WP_077487985.1 or WP_077488098.1 or WP_077488381.1 or WP_077489849.1 or WP_077491005.1.
- 2 ATP + L-Glutamine + H2O + Bicarbonate => 2 ADP + Carbamoyl phosphate + L-Glutamate + 2 H+ + Phosphate in the cytosol. Carbamoyl-phosphate synthase (glutamine-hydrolysing) (EC 6.3.5.5), encoded by WP_077487872.1 or WP_077487873.1.
- 2-Oxoglutarate + Putrescine => 4-Aminobutanal + L-Glutamate in the cytosol. Putrescine Transaminase (EC 2.6.1.82), encoded by WP_077488686.1.
- 4-Aminobutanal + H2O + NAD+ => 4-Aminobutanoate + 2 H+ + NADH in the cytosol. Aminobutyraldehyde dehydrogenase (EC 1.2.1.3), encoded by WP_077488381.1 or WP_077489363.1.

Genes: WP_077487984.1, WP_077488686.1, WP_077490537.1, WP_077488381.1, WP_077489363.1, WP_077489242.1, WP_077488296.1, WP_077489241.1, WP_077488468.1, WP_077489243.1, WP_077489240.1, WP_077489251.1, WP_077489250.1, WP_077489383.1, WP_077487872.1, WP_077487873.1, WP_077487737.1, WP_077487736.1, WP_077490724.1, WP_077490767.1, WP_077489244.1, WP_077487969.1, WP_077488216.1, WP_077488690.1, WP_077487823.1, WP_077489030.1, WP_077488082.1, WP_077487985.1, WP_077488968.1, WP_077491005.1, WP_077488098.1, WP_077489849.1